# RNA polymerase - Salipiger profundus
KEGG pathway tpro03020
Organism: Salipiger profundus (Prokaryotes > Bacteria > Alphaproteobacteria > Salipiger)
Derived from the reference map by orthology, which does not show that the pathway is active here.
Class: Genetic Information Processing > Transcription

Genes
- Ga0080559_TMP2512: DNA-directed RNA polymerase subunit beta [K03043; EC 2.7.7.6]
- Ga0080559_TMP2513: DNA-directed RNA polymerase subunit beta' [K03046; EC 2.7.7.6]
- Ga0080559_TMP2298: DNA-directed RNA polymerase subunit alpha [K03040; EC 2.7.7.6]
- Ga0080559_TMP1339: DNA-directed RNA polymerase subunit omega [K03060; EC 2.7.7.6]
